Valine, leucine and isoleucine biosynthesis - Acidaminococcus intestini
KEGG pathway ain00290
Organism: Acidaminococcus intestini (Prokaryotes > Bacteria > other Bacillota > Acidaminococcus)
Projected from a reference pathway through KEGG orthologs, so not all of it need apply to this organism.
Class: Metabolism > Amino acid metabolism

[Valine/isoleucine biosynthesis, pyruvate => valine / 2-oxobutanoate => isoleucine (module M00019, complete in this genome)]
(1) Pyruvate => (S)-2-Acetolactate. (S)-2-Acetolactate + CO2 <=> 2 Pyruvate (R00226, EC 2.2.1.6). Catalysed by acetolactate synthase I/II/III large subunit: ilvB (Acin_0041), ilvB (Acin_0109); acetolactate synthase I/III small subunit: ilvH (Acin_0108).
(2) (S)-2-Acetolactate <=> 3-Hydroxy-3-methyl-2-oxobutanoic acid (R05071, EC 1.1.1.86). Catalysed by ketol-acid reductoisomerase: ilvC (Acin_0110).
(3) 3-Hydroxy-3-methyl-2-oxobutanoic acid <=> (R)-2,3-Dihydroxy-3-methylbutanoate. (R)-2,3-Dihydroxy-3-methylbutanoate + NADP+ <=> 3-Hydroxy-3-methyl-2-oxobutanoic acid + NADPH + H+ (R04440, EC 1.1.1.86). Catalysed by ketol-acid reductoisomerase: ilvC.
Alternative to steps 2-3: (S)-2-Acetolactate => (R)-2,3-Dihydroxy-3-methylbutanoate. (R)-2,3-Dihydroxy-3-methylbutanoate + NADP+ <=> (S)-2-Acetolactate + NADPH + H+ (R04439, EC 1.1.1.86). Catalysed by ketol-acid reductoisomerase: ilvC.
(4) (R)-2,3-Dihydroxy-3-methylbutanoate => 3-Methyl-2-oxobutanoic acid. (R)-2,3-Dihydroxy-3-methylbutanoate <=> 3-Methyl-2-oxobutanoic acid + H2O (R04441, EC 4.2.1.9). Catalysed by dihydroxy-acid dehydratase: ilvD (Acin_0114), edd (Acin_1565), edd (Acin_2257).
(5) 3-Methyl-2-oxobutanoic acid => L-Valine. L-Valine + 2-Oxoglutarate <=> 3-Methyl-2-oxobutanoic acid + L-Glutamate (R01214, EC 2.6.1.42). Catalysed by branched-chain amino acid aminotransferase: ilvE (Acin_0225).
(6) New starting compound: 2-Oxobutanoate => (S)-2-Aceto-2-hydroxybutanoate. Pyruvate + 2-Oxobutanoate <=> (S)-2-Aceto-2-hydroxybutanoate + CO2 (R08648, EC 2.2.1.6). Catalysed by acetolactate synthase I/II/III large subunit: ilvB; acetolactate synthase I/III small subunit: ilvH.
(7) (S)-2-Aceto-2-hydroxybutanoate <=> (R)-3-Hydroxy-3-methyl-2-oxopentanoate (R05069, EC 1.1.1.86). Catalysed by ketol-acid reductoisomerase: ilvC.
(8) (R)-3-Hydroxy-3-methyl-2-oxopentanoate <=> (R)-2,3-Dihydroxy-3-methylpentanoate. (R)-2,3-Dihydroxy-3-methylpentanoate + NADP+ <=> (R)-3-Hydroxy-3-methyl-2-oxopentanoate + NADPH + H+ (R05068, EC 1.1.1.86). Catalysed by ketol-acid reductoisomerase: ilvC.
(9) (R)-2,3-Dihydroxy-3-methylpentanoate => (S)-3-Methyl-2-oxopentanoic acid. (R)-2,3-Dihydroxy-3-methylpentanoate <=> (S)-3-Methyl-2-oxopentanoic acid + H2O (R05070, EC 4.2.1.9). Catalysed by dihydroxy-acid dehydratase: ilvD, edd.
(10) (S)-3-Methyl-2-oxopentanoic acid => L-Isoleucine. L-Isoleucine + 2-Oxoglutarate <=> (S)-3-Methyl-2-oxopentanoic acid + L-Glutamate (R02199, EC 2.6.1.42). Catalysed by branched-chain amino acid aminotransferase: ilvE.

[Leucine biosynthesis, 2-oxoisovalerate => 2-oxoisocaproate (module M00432, complete in this genome)]
(1) 3-Methyl-2-oxobutanoic acid + Acetyl-CoA => alpha-Isopropylmalate. alpha-Isopropylmalate + CoA <=> Acetyl-CoA + 3-Methyl-2-oxobutanoic acid + H2O (R01213, EC 2.3.3.13). Catalysed by 2-isopropylmalate synthase: leuA (Acin_2404).
(2) alpha-Isopropylmalate <=> (2R,3S)-3-Isopropylmalate. alpha-Isopropylmalate <=> 2-Isopropylmaleate + H2O (R03968, EC 4.2.1.33). Catalysed by 3-isopropylmalate/(R)-2-methylmalate dehydratase large subunit: Acin_1090, leuC (Acin_1091), leuC (Acin_2405); 3-isopropylmalate/(R)-2-methylmalate dehydratase small subunit: leuD (Acin_2406). Then: (2R,3S)-3-Isopropylmalate <=> 2-Isopropylmaleate + H2O (R04001, EC 4.2.1.33). Catalysed by 3-isopropylmalate/(R)-2-methylmalate dehydratase large subunit: Acin_1090, leuC; 3-isopropylmalate/(R)-2-methylmalate dehydratase small subunit: leuD.
(3) (2R,3S)-3-Isopropylmalate => 4-Methyl-2-oxopentanoate. (2R,3S)-3-Isopropylmalate + NAD+ <=> (2S)-2-Isopropyl-3-oxosuccinate + NADH + H+ (R04426, EC 1.1.1.85). Catalysed by 3-isopropylmalate dehydrogenase: leuB (Acin_2407). Then: 4-Methyl-2-oxopentanoate + CO2 <=> (2S)-2-Isopropyl-3-oxosuccinate (R01652). Non-enzymatic.

[Isoleucine biosynthesis, pyruvate => 2-oxobutanoate (module M00535, partly present)]
(1) Pyruvate => (R)-2-Methylmalate. Reaction R07399. No gene is listed for this step.
(2) (R)-2-Methylmalate => 2-Methylmaleate. (R)-2-Methylmalate <=> 2-Methylmaleate + H2O (R03896, EC 4.2.1.35). Catalysed by 3-isopropylmalate/(R)-2-methylmalate dehydratase large subunit: Acin_1090, leuC; 3-isopropylmalate/(R)-2-methylmalate dehydratase small subunit: leuD.
(3) 2-Methylmaleate => D-erythro-3-Methylmalate. 2-Methylmaleate + H2O <=> D-erythro-3-Methylmalate (R03898, EC 4.2.1.35). Catalysed by 3-isopropylmalate/(R)-2-methylmalate dehydratase large subunit: Acin_1090, leuC; 3-isopropylmalate/(R)-2-methylmalate dehydratase small subunit: leuD.
(4) D-erythro-3-Methylmalate => 2-Oxobutanoate. 2-Oxobutanoate + CO2 + NADH + H+ <=> D-erythro-3-Methylmalate + NAD+ (R00994, EC 1.1.1.85). Catalysed by 3-isopropylmalate dehydrogenase: leuB.

[Further reactions]
L-Threonine => 2-Oxobutanoate. L-Threonine <=> 2-Oxobutanoate + Ammonia (R00996, EC 4.3.1.19). Catalysed by threonine dehydratase: ilvA (Acin_0539).
L-Leucine <=> 4-Methyl-2-oxopentanoate. L-Leucine + 2-Oxoglutarate <=> 4-Methyl-2-oxopentanoate + L-Glutamate (R01090, EC 2.6.1.42). Catalysed by branched-chain amino acid aminotransferase: ilvE.

[Modules complete in this genome]
Valine/isoleucine biosynthesis, pyruvate => valine / 2-oxobutanoate => isoleucine (M00019)
Isoleucine biosynthesis, threonine => 2-oxobutanoate => isoleucine (M00570)
Leucine biosynthesis, 2-oxoisovalerate => 2-oxoisocaproate (M00432)
